IMP biosynthesis via de novo pathway in Paucidesulfovibrio gracilis DSM 16080

Class: Purine metabolism. Proteins placed by automatic annotation (unreviewed entries).

Sub-pathway: N(1)-(5-phospho-D-ribosyl)glycinamide from 5-phospho-alpha-D-ribose 1-diphosphate
Step 1 of 2: amidophosphoribosyltransferase (EC 2.4.2.14). Genes: purF (SAMN02745704_01257, A0A1T4WSC3)
  5-phospho-beta-D-ribosylamine + L-glutamate + diphosphate = 5-phospho-alpha-D-ribose 1-diphosphate + L-glutamine + H2O [RHEA:14905]
Step 2 of 2: phosphoribosylamine--glycine ligase (EC 6.3.4.13). Genes: purD (SAMN02745704_02128, A0A1T4XJB7)
  5-phospho-beta-D-ribosylamine + glycine + ATP = N(1)-(5-phospho-beta-D-ribosyl)glycinamide + ADP + phosphate + H(+) [RHEA:17453]

Sub-pathway: N(2)-formyl-N(1)-(5-phospho-D-ribosyl)glycinamide from N(1)-(5-phospho-D-ribosyl)glycinamide (10-formyl THF route)
Step 1 of 1: phosphoribosylglycinamide formyltransferase 1 (EC 2.1.2.2). Genes: purN (SAMN02745704_00396, A0A1T4W5P6)
  N(1)-(5-phospho-beta-D-ribosyl)glycinamide + (6R)-10-formyltetrahydrofolate = N(2)-formyl-N(1)-(5-phospho-beta-D-ribosyl)glycinamide + (6S)-5,6,7,8-tetrahydrofolate + H(+) [RHEA:15053]

Sub-pathway: 5-amino-1-(5-phospho-D-ribosyl)imidazole from N(2)-formyl-N(1)-(5-phospho-D-ribosyl)glycinamide
Step 1 of 2: phosphoribosylformylglycinamidine synthase (EC 6.3.5.3). Genes: purL (SAMN02745704_01674, A0A1T4X1X3)
  N(2)-formyl-N(1)-(5-phospho-beta-D-ribosyl)glycinamide + L-glutamine + ATP + H2O = 2-formamido-N(1)-(5-O-phospho-beta-D-ribosyl)acetamidine + L-glutamate + ADP + phosphate + H(+) [RHEA:17129]
Step 2 of 2: phosphoribosylformylglycinamidine cyclo-ligase (EC 6.3.3.1). Genes: purM (SAMN02745704_00341, A0A1T4W6G7)
  2-formamido-N(1)-(5-O-phospho-beta-D-ribosyl)acetamidine + ATP = 5-amino-1-(5-phospho-beta-D-ribosyl)imidazole + ADP + phosphate + H(+) [RHEA:23032]

Sub-pathway: 5-amino-1-(5-phospho-D-ribosyl)imidazole-4-carboxylate from 5-amino-1-(5-phospho-D-ribosyl)imidazole (N5-CAIR route)
Step 2 of 2: 5-(carboxyamino)imidazole ribonucleotide mutase (EC 5.4.99.18). Genes: purE (SAMN02745704_02127, A0A1T4XJJ0)
  5-carboxyamino-1-(5-phospho-D-ribosyl)imidazole + H(+) = 5-amino-1-(5-phospho-D-ribosyl)imidazole-4-carboxylate [RHEA:13193]

Sub-pathway: 5-amino-1-(5-phospho-D-ribosyl)imidazole-4-carboxamide from 5-amino-1-(5-phospho-D-ribosyl)imidazole-4-carboxylate
Step 1 of 2: phosphoribosylaminoimidazolesuccinocarboxamide synthase (EC 6.3.2.6). Genes: purC (SAMN02745704_01040, A0A1T4WLN6)
  5-amino-1-(5-phospho-D-ribosyl)imidazole-4-carboxylate + L-aspartate + ATP = (2S)-2-[5-amino-1-(5-phospho-beta-D-ribosyl)imidazole-4-carboxamido]succinate + ADP + phosphate + 2 H(+) [RHEA:22628]
Step 2 of 2: adenylosuccinate lyase (EC 4.3.2.2). Genes: SAMN02745704_01689 (A0A1T4X2D5)
  (2S)-2-[5-amino-1-(5-phospho-beta-D-ribosyl)imidazole-4-carboxamido]succinate = 5-amino-1-(5-phospho-beta-D-ribosyl)imidazole-4-carboxamide + fumarate [RHEA:23920]
  N(6)-(1,2-dicarboxyethyl)-AMP = fumarate + AMP [RHEA:16853]

Sub-pathway: formate from 10-formyl-5,6,7,8-tetrahydrofolate
Step 1 of 1: formyltetrahydrofolate deformylase (EC 3.5.1.10). Genes: purU (SAMN02745704_00458, A0A1T4W819)
  (6R)-10-formyltetrahydrofolate + H2O = (6S)-5,6,7,8-tetrahydrofolate + formate + H(+) [RHEA:19833]
